Tetrahydrobiopterin biosynthesis in Drosophila busckii

Class: Cofactor biosynthesis. Proteins placed by automatic annotation (unreviewed entries).

Other members. Genes: Dbus_chr2Lg2285 (A0A0M4ESB3)
